Cellular respiration > oxidative phosphorylation > cytochrome c > CCM cytochrome c maturation system (system I) > heme chaperone (CcmE)
Cucumis sativus, MapMan bin assignment (MapMan store resource 536)

Identifier: 2.4.4.2.2
Parent bin: Cellular respiration > oxidative phosphorylation > cytochrome c > CCM cytochrome c maturation system (system I)

Genes assigned to this bin (1):
- csav3_1g042700
